# RNA biosynthesis > RNA polymerase II-dependent transcription > transcription co-activation > MEDIATOR complex > head module > component MED19

Organism: Ceratophyllum demersum
Source: MapMan bin assignment (PLAZA 5.0)

Genes assigned to this bin (3):
- CDE11G0614
- CDE05G2170
- CDE02G4324

Identifier: 15.3.4.4.1.6
Parent bin: RNA biosynthesis > RNA polymerase II-dependent transcription > transcription co-activation > MEDIATOR complex > head module
